Organism: Dasyornis broadbenti. Proteins placed by automatic annotation (unreviewed entries).

Other members. Genes: Papss2 (DASBRO_R09440, A0A7K6HFS7), Papss1 (DASBRO_R04524, A0A7K6I2R5)

Pathway: sulfate assimilation (sulfur metabolism) in Dasyornis broadbenti.
